One subsystem of AGORA2 Bifidobacterium pseudocatenulatum ERR2221142, a genome-scale metabolic model of Bifidobacterium pseudocatenulatum ERR2221142, version 2.01: 9 reactions and 9 genes.

- ATP + 5-Phospho-alpha-D-ribose 1-diphosphate => Diphosphate + 1-(5-Phosphoribosyl)-ATP in the cytosol. ATP phosphoribosyltransferase (EC 2.4.2.17), encoded by ERR2221142.contigs.RAST.CDS.872.
- H2O + 1-(5-Phosphoribosyl)-ATP => H+ + Diphosphate + 1-(5-Phosphoribosyl)-AMP in the cytosol. phosphoribosyl-ATP pyrophosphatase (EC 3.6.1.31), encoded by ERR2221142.contigs.RAST.CDS.871 and ERR2221142.contigs.RAST.CDS.865.
- H2O + 1-(5-Phosphoribosyl)-AMP => 1-(5-Phosphoribosyl)-5-[(5-phosphoribosylamino)methylideneamino]imidazole-4-carboxamide in the cytosol. phosphoribosyl-AMP cyclohydrolase (EC 3.5.4.19), encoded by ERR2221142.contigs.RAST.CDS.871 and ERR2221142.contigs.RAST.CDS.865.
- 1-(5-Phosphoribosyl)-5-[(5-phosphoribosylamino)methylideneamino]imidazole-4-carboxamide <=> 5-[(5-phospho-1-deoxyribulos-1-ylamino)methylideneamino]-1-(5-phosphoribosyl)imidazole-4-carboxamide in the cytosol. 1-(5-phosphoribosyl)-5-[(5-phosphoribosylamino)methylideneamino)imidazole-4-carboxamide isomerase (EC 5.3.1.16), encoded by ERR2221142.contigs.RAST.CDS.572.
- L-glutamine + 5-[(5-phospho-1-deoxyribulos-1-ylamino)methylideneamino]-1-(5-phosphoribosyl)imidazole-4-carboxamide => 5-Amino-1-(5-Phospho-D-ribosyl)imidazole-4-carboxamide + D-erythro-1-(Imidazol-4-yl)glycerol 3-phosphate + L-glutamate + H+ in the cytosol. Imidazole-glycerol-3-phosphate synthase (EC 2.4.2.-), encoded by ERR2221142.contigs.RAST.CDS.864 and ERR2221142.contigs.RAST.CDS.571.
- D-erythro-1-(Imidazol-4-yl)glycerol 3-phosphate => H2O + 3-(Imidazol-4-yl)-2-oxopropyl phosphate in the cytosol. imidazoleglycerol-phosphate dehydratase (EC 4.2.1.19), encoded by ERR2221142.contigs.RAST.CDS.569.
- 2-Oxoglutarate + L-Histidinol phosphate <=> L-glutamate + 3-(Imidazol-4-yl)-2-oxopropyl phosphate in the cytosol. Histidinol-phosphate aminotransferase (EC 2.6.1.9), encoded by unknown gene and ERR2221142.contigs.RAST.CDS.568.
- L-Histidinol + NAD+ <=> H+ + L-Histidinal + NADH in the cytosol. L-histidinol:NAD+ oxidoreductase, encoded by ERR2221142.contigs.RAST.CDS.567.
- H2O + L-Histidinal + NAD+ => 2 H+ + L-histidine + NADH in the cytosol. L-histidinal:NAD+ oxidoreductase, encoded by ERR2221142.contigs.RAST.CDS.567.

Genes: ERR2221142.contigs.RAST.CDS.872, ERR2221142.contigs.RAST.CDS.567, ERR2221142.contigs.RAST.CDS.568, ERR2221142.contigs.RAST.CDS.864, ERR2221142.contigs.RAST.CDS.571, ERR2221142.contigs.RAST.CDS.569, ERR2221142.contigs.RAST.CDS.871, ERR2221142.contigs.RAST.CDS.865, ERR2221142.contigs.RAST.CDS.572

Subsystem: Histidine metabolism